Organism: Thomasclavelia ramosa DSM 1402. Proteins placed by automatic annotation (unreviewed entries).

Sub-pathway: 5-aminolevulinate from L-glutamyl-tRNA(Glu)
Step 1 of 2: glutamyl-tRNA reductase (EC 1.2.1.70). Genes: hemA (CLORAM_00495, B0N1K5)
  (S)-4-amino-5-oxopentanoate + tRNA(Glu) + NADP(+) = L-glutamyl-tRNA(Glu) + NADPH + H(+) [RHEA:12344]
Step 2 of 2: glutamate-1-semialdehyde 2,1-aminomutase (EC 5.4.3.8). Genes: hemL (CLORAM_00491, B0N1M4)
  (S)-4-amino-5-oxopentanoate = 5-aminolevulinate [RHEA:14265]

Sub-pathway: coproporphyrinogen-III from 5-aminolevulinate
Step 1 of 4: porphobilinogen synthase (EC 4.2.1.24). Genes: hemB (CLORAM_00492, B0N1M5)
  2 5-aminolevulinate = porphobilinogen + 2 H2O + H(+) [RHEA:24064]

Pathway: protoporphyrin-IX biosynthesis (porphyrin-containing compound metabolism) in Thomasclavelia ramosa DSM 1402.
